Protein homeostasis > proteolysis > metallopeptidase activities > M48 families > zinc metalloprotease (STE24)
Panicum hallii, MapMan bin assignment (PLAZA 5.0)

Identifier: 19.4.5.5.2
Parent bin: Protein homeostasis > proteolysis > metallopeptidase activities > M48 families

Genes assigned to this bin (1):
- Pahal.1G347600
